A KEGG organism pathway
Organism: Akkermansia glycaniphila (Prokaryotes > Bacteria > Verrucomicrobiota > Akkermansia)
The steps and any description are KEGG's general ones. This genome's genes are matched to them by orthology.

[Reactions]
- L-Aspartate => 4-Phospho-L-aspartate. ATP + L-Aspartate <=> ADP + 4-Phospho-L-aspartate (R00480, EC 2.7.2.4). Catalysed by aspartate kinase: PYTT_0085.
- Sulfate => Adenylyl sulfate. ATP + Sulfate <=> Diphosphate + Adenylyl sulfate (R00529, EC 2.7.7.4). Catalysed by bifunctional enzyme CysN/CysC: PYTT_2334; sulfate adenylyltransferase subunit 2: PYTT_2335.
- Pyruvate + L-Aspartate 4-semialdehyde => (2S,4S)-4-Hydroxy-2,3,4,5-tetrahydrodipicolinate. L-Aspartate 4-semialdehyde + Pyruvate <=> (2S,4S)-4-Hydroxy-2,3,4,5-tetrahydrodipicolinate + H2O (R10147, EC 4.3.3.7). Catalysed by 4-hydroxy-tetrahydrodipicolinate synthase: PYTT_0125.
- (2S,4S)-4-Hydroxy-2,3,4,5-tetrahydrodipicolinate => 2,3,4,5-Tetrahydrodipicolinate. 2,3,4,5-Tetrahydrodipicolinate + NAD+ + H2O <=> (2S,4S)-4-Hydroxy-2,3,4,5-tetrahydrodipicolinate + NADH + H+ (R04198, EC 1.17.1.8). Catalysed by 4-hydroxy-tetrahydrodipicolinate reductase: PYTT_0126.
- (2S,4S)-4-Hydroxy-2,3,4,5-tetrahydrodipicolinate => 2,3,4,5-Tetrahydrodipicolinate. 2,3,4,5-Tetrahydrodipicolinate + NADP+ + H2O <=> (2S,4S)-4-Hydroxy-2,3,4,5-tetrahydrodipicolinate + NADPH + H+ (R04199, EC 1.17.1.8). Catalysed by 4-hydroxy-tetrahydrodipicolinate reductase: PYTT_0126.

[Other genes on the map]
- PYTT_0030: asd b: aspartate-semialdehyde dehydrogenase [K00133; EC 1.2.1.11]

The pathway described above: Monobactam biosynthesis - Akkermansia glycaniphila
KEGG pathway agl00261
Class: Metabolism > Biosynthesis of other secondary metabolites
